Solute transport > carrier-mediated transport > IT superfamily > phosphate transporter (PHO)
Avicennia marina, MapMan bin assignment (PLAZA 5.0)

Identifier: 24.2.7.4
Parent bin: Solute transport > carrier-mediated transport > IT superfamily

Genes assigned to this bin (9):
MSTRG.13493, MSTRG.22481, MSTRG.23918, MSTRG.4150, MSTRG.721, MSTRG.722, MSTRG.7699, MSTRG.7995, MSTRG.9881
